L-methionine biosynthesis via de novo pathway in Rhodotorula graminis WP1

Class: Amino-acid biosynthesis. Proteins placed by automatic annotation (unreviewed entries).

Sub-pathway: L-homoserine from L-aspartate
Step 3 of 3: homoserine dehydrogenase (EC 1.1.1.3). Genes: RHOBADRAFT_26708 (A0A194S4E2), RHOBADRAFT_41160 (A0A194SDS3)
  L-homoserine + NADP(+) = L-aspartate 4-semialdehyde + NADPH + H(+) [RHEA:15761]

Not placed at a step:
Other members. Genes: RHOBADRAFT_55893 (A0A0P9EL42)
